TRNA-queuosine biosynthesis in Paraburkholderia silviterrae

Class: tRNA modification. Proteins placed by automatic annotation (unreviewed entries).

Member: preQ1 synthase (EC 1.7.1.13). Genes: queF (EYW47_34025, A0A4V2ZY42)
  7-aminomethyl-7-carbaguanine + 2 NADP(+) = 7-cyano-7-carbaguanine + 2 NADPH + 3 H(+) [RHEA:13409]
Member: tRNA-guanosine(34) preQ1 transglycosylase (EC 2.4.2.29). Genes: tgt (EYW47_18495, A0A4R5M854)
  7-aminomethyl-7-carbaguanine + guanosine(34) in tRNA = 7-aminomethyl-7-carbaguanosine(34) in tRNA + guanine [RHEA:24104]
Member: S-adenosylmethionine:tRNA ribosyltransferase-isomerase (EC 2.4.99.17). Genes: queA (EYW47_18500, A0A4R5M919)
  7-aminomethyl-7-carbaguanosine(34) in tRNA + S-adenosyl-L-methionine = epoxyqueuosine(34) in tRNA + adenine + L-methionine + 2 H(+) [RHEA:32155]
Member: epoxyqueuosine reductase (EC 1.17.99.6). Genes: queG (EYW47_31465, A0A4V2ZY85)
  epoxyqueuosine(34) in tRNA + AH2 = queuosine(34) in tRNA + A + H2O [RHEA:32159]
